Organism: Brassica rapa
Source: MapMan bin assignment (PLAZA 5.0)

Genes assigned to this bin (3):
- BraA08t35290Z
- BraA09t37338Z
- BraA09t41819Z

MapMan bin: Cell cycle organisation > mitosis and meiosis > meiotic recombination > meiotic crossover > RTR Holliday junction dissolution complex > helicase component RecQ4A
Identifier: 13.3.5.5.3.1
Parent bin: Cell cycle organisation > mitosis and meiosis > meiotic recombination > meiotic crossover > RTR Holliday junction dissolution complex
